Aromatic Compounds Degradation, B Ketoadipate pathway in Mariniblastus fucicola FC18
Subsystem of EMBL GEMs Mariniblastus fucicola FC18, a genome-scale metabolic model of Mariniblastus fucicola FC18. It holds 7 reactions and 2 genes.
The model file names no subsystems; reactions are grouped by the subsystem or pathway that their identifiers have in BiGG, VMH, KEGG or MetaCyc, so a group may be only a fragment of its pathway.

1. Benzoate 1,2-dioxygenase (BZ12DOX), EC 1.14.12.10
   H+ + Nicotinamide adenine dinucleotide - reduced + O2 + Benzoate => Nicotinamide adenine dinucleotide + Cis-1,2-Dihydroxycyclohexa-3,5-diene-1-carboxylate  (cytosol)

2. 1,2-dihydrodihydroxybenzoate dehydrogenase (BZDIOLDH), EC 1.3.1.25
   Nicotinamide adenine dinucleotide + Cis-1,2-Dihydroxycyclohexa-3,5-diene-1-carboxylate => CO2 + Nicotinamide adenine dinucleotide - reduced + Catechol  (cytosol)
   Genes: WP_075082000.1

3. Catechol 1,2-dioxygenase; (CATDOX), EC 1.13.11.1
   O2 + Catechol => 2 H+ + Cis,cis-Muconate  (cytosol)

4. Muconate cycloisomerase (MUCCYCI), EC 5.5.1.1
   H+ + Cis,cis-Muconate <=> Mucolactone  (cytosol)

5. Mucolactone isomerase (MUCLI), EC 5.3.3.4
   Mucolactone <=> 5-Oxo-4,5-dihydrofuran-2-acetate  (cytosol)

6. 3-oxoadipate enol-lactone hydrolase (OXOAEL), EC 3.1.1.24
   H2O + 5-Oxo-4,5-dihydrofuran-2-acetate => H+ + 3-Oxoadipate  (cytosol)
   Genes: WP_084416973.1

7. 3-oxoadipate CoA-transferase (3OADPCOAT), EC 2.8.3.6
   Succinyl-CoA + 3-Oxoadipate => 3-Oxoadipyl-CoA + Succinate  (cytosol)